# Two-component system - Planctellipticum variicoloris
KEGG pathway pvar02020
Organism: Planctellipticum variicoloris (Prokaryotes > Bacteria > Planctomycetota > Planctellipticum)
Derived from the reference map by orthology, which does not show that the pathway is active here.
Class: Environmental Information Processing > Signal transduction

Two-component signal transduction systems enable bacteria to sense, respond, and adapt to changes in their environment or in their intracellular state. Each two-component system consists of a sensor protein-histidine kinase (HK) and a response regulator (RR). In the prototypical two-component pathway, the sensor HK phosphorylates its own conserved His residue in response to a signal(s) in the environment. Subsequently, the phosphoryl group of HK is transferred onto a specific Asp residue on the RR. The activated RR can then effect changes in cellular physiology, often by regulating gene expression. Two-component pathways thus often enable cells to sense and respond to stimuli by inducing changes in transcription.

Interactions and regulation (reference wiring, genes placed by orthology):
Orthophosphate is linked to SH412_002365 [phoR] (relation type not given).
SH412_002365 [phoR] activates SH412_001935 [phoB] by phosphorylation.
Potassium cation activates SH412_004817 [kdpD].
SH412_004817 [kdpD] activates SH412_004818 [kdpE] by phosphorylation.
SH412_004818 [kdpE] induces expression of kdpA, kdpB and kdpC.
glnD activates SH412_003438 [glnB]/SH412_003439 [glnB].
Zinc cation/Lead is linked to SH412_003001 [zraS] (relation type not given).
SH412_003001 [zraS] activates SH412_004293 [zraR] by phosphorylation.
SH412_005144 [glnG] induces expression of glnA/SH412_000914 [glnA].
SH412_001840 [ntrX] induces expression of SH412_004785 [nifA].
The complex of SH412_001616 [cheA]/SH412_002842 [cheA] + SH412_002840 [tsr]/SH412_001614 [mcp] + SH412_001615 [cheW]/SH412_002841 [cheW] activates SH412_005684 [cheY]/SH412_001613 [cheY]/SH412_002836 [cheY] and SH412_001612 [cheB]/SH412_002838 [cheB]/SH412_005371 [cheBR] by phosphorylation.
SH412_001612 [cheB]/SH412_002838 [cheB]/SH412_005371 [cheBR] inhibits SH412_002840 [tsr]/SH412_001614 [mcp] by demethylation.
SH412_001611 [cheR]/SH412_002839 [cheR]/SH412_005371 [cheBR] activates SH412_002840 [tsr]/SH412_001614 [mcp] by methylation.
Succinate/Fumarate is linked to SH412_002163 [dctS] (relation type not given).
Oxygen is linked to SH412_001418 [fixL] (relation type not given).
SH412_003434 [flgM] inhibits SH412_001109 [fliA]/SH412_003059 [fliA].

Genes:
SH412_002365: cell wall metabolism sensor histidine kinase WalK [K07636; EC 2.7.13.3]
SH412_001935: response regulator [K07657]
SH412_005119: alkaline phosphatase D family protein [K01113; EC 3.1.3.1]
SH412_001930: PstS family phosphate ABC transporter substrate-binding protein [K02040]
SH412_000687: Do family serine endopeptidase [K04771; EC 3.4.21.107]
SH412_001209: trypsin-like peptidase domain-containing protein [K04771; EC 3.4.21.107]
SH412_001560: trypsin-like peptidase domain-containing protein [K04771; EC 3.4.21.107]
SH412_002659: PDZ domain-containing protein [K04771; EC 3.4.21.107]
SH412_003721: efflux RND transporter periplasmic adaptor subunit [K07798]
SH412_003725: efflux RND transporter periplasmic adaptor subunit [K07798]
SH412_003720: efflux RND transporter permease subunit [K07787]
SH412_003724: efflux RND transporter permease subunit [K07787]
SH412_001109: FliA/WhiG family RNA polymerase sigma factor [K02405]
SH412_003059: sigma-70 family RNA polymerase sigma factor [K02405]
SH412_004438: motility protein A [K02556]
SH412_004817: sensor histidine kinase KdpD [K07646; EC 2.7.13.3]
SH412_004818: response regulator [K07667]
kdpA (SH412_004814): potassium-transporting ATPase subunit KdpA [K01546]
kdpB (SH412_004815): potassium-transporting ATPase subunit KdpB [K01547; EC 7.2.2.6]
kdpC (SH412_004816): potassium-transporting ATPase subunit KdpC [K01548]
dnaA (SH412_000001): chromosomal replication initiator protein DnaA [K02313]
SH412_005039: DnaA/Hda family protein [K02313]
SH412_002587: triphosphoribosyl-dephospho-CoA synthase [K05966; EC 2.4.2.52]
SH412_000015: ABC transporter ATP-binding protein [K09697; EC 7.2.2.4]
SH412_000814: ATP-binding cassette domain-containing protein [K09697; EC 7.2.2.4]
SH412_000016: ABC transporter permease subunit [K09696]
SH412_000815: ABC transporter permease subunit [K09696]
csrA (SH412_000366): carbon storage regulator CsrA [K03563]
SH412_000495: carbon storage regulator [K03563]
csrA (SH412_000531): carbon storage regulator CsrA [K03563]
SH412_000689: carbon storage regulator [K03563]
SH412_001365: carbon storage regulator [K03563]
SH412_001982: carbon storage regulator [K03563]
SH412_002104: carbon storage regulator [K03563]
SH412_003565: carbon storage regulator [K03563]
SH412_003586: carbon storage regulator [K03563]
SH412_004362: carbon storage regulator [K03563]
SH412_005132: carbon storage regulator [K03563]
SH412_005273: carbon storage regulator [K03563]
SH412_000040: Flp family type IVb pilin [K02651]
SH412_001199: Flp family type IVb pilin [K02651]
cpaB (SH412_000042): Flp pilus assembly protein CpaB [K02279]
cpaB (SH412_000584): Flp pilus assembly protein CpaB [K02279]
SH412_000043: pilus assembly protein N-terminal domain-containing protein [K02280]
SH412_004318: pilus assembly protein N-terminal domain-containing protein [K02280]
SH412_000044: AAA family ATPase [K02282]
SH412_000583: CpaF family protein [K02283; EC 7.4.2.8]
tadA (SH412_001041): Flp pilus assembly complex ATPase component TadA [K02283; EC 7.4.2.8]
SH412_004075: CpaF family protein [K02283; EC 7.4.2.8]
SH412_004246: CpaF family protein [K02283; EC 7.4.2.8]
SH412_000582: type II secretion system F family protein [K12510]
SH412_001042: type II secretion system F family protein [K12510]
SH412_004076: type II secretion system F family protein [K12510]
SH412_000581: type II secretion system F family protein [K12511]
SH412_001043: type II secretion system F family protein [K12511]
SH412_004077: type II secretion system F family protein [K12511]
glnD (SH412_003440): [protein-PII] uridylyltransferase [K00990; EC 2.7.7.59]
SH412_003438: P-II family nitrogen regulator [K04751]
SH412_003439: P-II family nitrogen regulator [K04751]
SH412_005144: sigma-54 dependent transcriptional regulator [K07712]
SH412_000914: glutamine synthetase III [K01915; EC 6.3.1.2]
glnA (SH412_005616): type I glutamate--ammonia ligase [K01915; EC 6.3.1.2]
SH412_001840: sigma-54 dependent transcriptional regulator [K13599]
SH412_004785: sigma 54-interacting transcriptional regulator [K02584]
SH412_003001: ATP-binding protein [K07709; EC 2.7.13.3]
SH412_004293: sigma 54-interacting transcriptional regulator [K07713]
SH412_005387: thiolase family protein [K00626; EC 2.3.1.9]
rpoN (SH412_000902): RNA polymerase factor sigma-54 [K03092]
SH412_001611: protein-glutamate O-methyltransferase CheR [K00575; EC 2.1.1.80]
SH412_002839: hypothetical protein [K00575; EC 2.1.1.80]
SH412_005371: PAS domain S-box protein [K13924; EC 2.1.1.80, 3.1.1.61]
SH412_001614: methyl-accepting chemotaxis protein [K03406]
SH412_002840: methyl-accepting chemotaxis protein [K05874]
SH412_001615: chemotaxis protein CheW [K03408]
SH412_002841: chemotaxis protein CheW [K03408]
SH412_001616: chemotaxis protein CheW [K03407; EC 2.7.13.3]
SH412_002842: chemotaxis protein CheA [K03407; EC 2.7.13.3]
SH412_005684: response regulator [K03413]
SH412_001613: response regulator [K03413]
SH412_002836: response regulator [K03413]
SH412_001612: chemotaxis response regulator protein-glutamate methylesterase [K03412; EC 3.1.1.61, 3.5.1.44]
SH412_002838: chemotaxis response regulator protein-glutamate methylesterase [K03412; EC 3.1.1.61, 3.5.1.44]
SH412_005285: hypothetical protein [K02658]
SH412_002163: ATP-binding protein [K11711; EC 2.7.13.3]
SH412_001418: PAS domain S-box protein [K14986; EC 2.7.13.3]
SH412_002383: cyclic nucleotide-binding domain-containing protein [K10914]
SH412_004798: Crp/Fnr family transcriptional regulator [K10914]
glsA (SH412_001889): glutaminase A [K01425; EC 3.5.1.2]
ccoN (SH412_002858): cytochrome-c oxidase, cbb3-type subunit I [K15862; EC 7.1.1.9]
SH412_002856: c-type cytochrome [K00406]
wecB (SH412_004257): UDP-N-acetylglucosamine 2-epimerase (non-hydrolyzing) [K01791; EC 5.1.3.14]
SH412_003434: flagellar biosynthesis anti-sigma factor FlgM [K02398]
